Organism: Triticum turgidum
Source: MapMan bin assignment (PLAZA 5.0)

Large subunit alpha (2):
TRITD5Av1G258040, TRITD4Bv1G207350

Large subunit beta (2):
TRITD4Bv1G075690, TRITD4Av1G124180

Medium subunit mu (2):
TRITD6Av1G168170, TRITD6Bv1G153980

Small subunit sigma (1):
TRITD5Av1G076720

MapMan bin: Vesicle trafficking > post-Golgi trafficking > clathrin coated vesicle (CCV) machinery > AP-2 cargo adaptor complex
Identifier: 22.3.1.3
Parent bin: Vesicle trafficking > post-Golgi trafficking > clathrin coated vesicle (CCV) machinery
Child terms with annotated genes: Vesicle trafficking > post-Golgi trafficking > clathrin coated vesicle (CCV) machinery > AP-2 cargo adaptor complex > large subunit alpha (AP2A) (2); Vesicle trafficking > post-Golgi trafficking > clathrin coated vesicle (CCV) machinery > AP-2 cargo adaptor complex > large subunit beta (AP1/2B) (2); Vesicle trafficking > post-Golgi trafficking > clathrin coated vesicle (CCV) machinery > AP-2 cargo adaptor complex > medium subunit mu (AP2M) (2); Vesicle trafficking > post-Golgi trafficking > clathrin coated vesicle (CCV) machinery > AP-2 cargo adaptor complex > small subunit sigma (AP2S) (1)
